A KEGG organism pathway
Organism: Actinoalloteichus hymeniacidonis (Prokaryotes > Bacteria > Actinomycetota > Actinoalloteichus)
Genes are placed on KEGG's reference pathway by orthology. The organism may not use every step.

## Reactions
* 5-Oxopentanoate <=> Glutarate. 5-Oxopentanoate + NAD+ + H2O <=> Glutarate + NADH + H+ (R02401, EC 1.2.1.20). Catalysed by succinate-semialdehyde dehydrogenase / glutarate-semialdehyde dehydrogenase: TL08_10985.
* (S)-2-Hydroxyglutarate => 2-Oxoglutarate. (S)-2-Hydroxyglutarate + Quinone <=> 2-Oxoglutarate + Hydroquinone (R12217, EC 1.1.5.13). Catalysed by (S)-2-hydroxyglutarate dehydrogenase: TL08_18990.
* Glutaryl-CoA => Crotonoyl-CoA. Glutaryl-CoA + Electron-transferring flavoprotein <=> Crotonoyl-CoA + Reduced electron-transferring flavoprotein + CO2 (R02488, EC 1.3.8.6). Catalysed by glutaryl-CoA dehydrogenase: TL08_25740.
* Crotonoyl-CoA => (S)-3-Hydroxybutanoyl-CoA. (S)-3-Hydroxybutanoyl-CoA <=> Crotonoyl-CoA + H2O (R03026, EC 4.2.1.17). Catalysed by enoyl-CoA hydratase: TL08_06610.
* Acetoacetyl-CoA => Acetyl-CoA. 2 Acetyl-CoA <=> CoA + Acetoacetyl-CoA (R00238, EC 2.3.1.9). Catalysed by acetyl-CoA C-acetyltransferase: TL08_03860, TL08_07470.
* Enzyme N6-(dihydrolipoyl)lysine => Enzyme N6-(lipoyl)lysine. Enzyme N6-(dihydrolipoyl)lysine + NAD+ <=> Enzyme N6-(lipoyl)lysine + NADH + H+ (R07618, EC 1.8.1.4). Catalysed by dihydrolipoyl dehydrogenase: TL08_06395, TL08_21865.
* 4-Trimethylammoniobutanal => 4-Trimethylammoniobutanoate. 4-Trimethylammoniobutanal + NAD+ + H2O <=> 4-Trimethylammoniobutanoate + NADH + H+ (R03283, EC 1.2.1.3). Catalysed by aldehyde dehydrogenase (NAD+): TL08_07930, TL08_24300.

Name of this pathway: Lysine degradation - Actinoalloteichus hymeniacidonis
KEGG pathway ahm00310
Class: Metabolism > Amino acid metabolism
